Lipid IV(A) biosynthesis in Primorskyibacter flagellatus

Class: Glycolipid biosynthesis. Proteins placed by automatic annotation (unreviewed entries).

Sub-pathway: lipid IV(A) from (3R)-3-hydroxytetradecanoyl-[acyl-carrier-protein] and UDP-N-acetyl-alpha-D-glucosamine
Step 1 of 6: acyl-[acyl-carrier-protein]--UDP-N-acetylglucosamine O-acyltransferase (EC 2.3.1.129). Genes: lpxA (SAMN06295998_101279, A0A1W1Z7J2)
  a (3R)-hydroxyacyl-[ACP] + UDP-N-acetyl-alpha-D-glucosamine = a UDP-3-O-[(3R)-3-hydroxyacyl]-N-acetyl-alpha-D-glucosamine + holo-[ACP] [RHEA:67812]
Step 2 of 6: UDP-3-O-acyl-N-acetylglucosamine deacetylase (EC 3.5.1.108). Genes: lpxC (SAMN06295998_10948, A0A1W2CTM5)
  a UDP-3-O-[(3R)-3-hydroxyacyl]-N-acetyl-alpha-D-glucosamine + H2O = a UDP-3-O-[(3R)-3-hydroxyacyl]-alpha-D-glucosamine + acetate [RHEA:67816]
Step 6 of 6: tetraacyldisaccharide 4'-kinase (EC 2.7.1.130). Genes: lpxK (SAMN06295998_102177, A0A1W1ZV09)
  a lipid A disaccharide + ATP = a lipid IVA + ADP + H(+) [RHEA:67840]
